# Secondary metabolism > betaines > glycinebetaine biosynthesis > choline monooxygenase

Organism: Ceratophyllum demersum
Source: MapMan bin assignment (PLAZA 5.0)

Genes assigned to this bin (1):
- CDE02G2399

Identifier: 9.3.1.1
Parent bin: Secondary metabolism > betaines > glycinebetaine biosynthesis
